7-cyano-7-deazaguanine biosynthesis in Prevotella multiformis DSM 16608

Class: Purine metabolism. Proteins placed by automatic annotation (unreviewed entries).

Member: 7-cyano-7-deazaguanine synthase (EC 6.3.4.20). Genes: exsB (HMPREF9141_1972, F0F8Q5)
  7-carboxy-7-carbaguanine + NH4(+) + 2 ATP = 7-cyano-7-carbaguanine + 2 AMP + 2 diphosphate + 2 H(+) [RHEA:27982]
